Ubiquinone biosynthesis in Aquabacterium olei NBRC 110486

Genome GCF_003100395.1 (Betaproteobacteria); 8 of 9 orthologous groups present.

- UbiC, Chorismate lyase (COG3161; EC 4.1.3.40): DEH84_RS11630 (WP_159098940.1, 180 aa)
- UbiA, 4-hydroxybenzoate polyprenyltransferase (COG0382; EC 2.5.1.39): DEH84_RS14425 (WP_109037480.1, 474 aa), DEH84_RS15285 (WP_245932610.1, 294 aa)
- UbiD, 3-polyprenyl-4-hydroxybenzoate decarboxylase catalytic subunit (COG0043; EC 4.1.1.98): DEH84_RS03210 (WP_109034716.1, 531 aa)
- UbiX, 3-polyprenyl-4-hydroxybenzoate decarboxylase partner subunit (COG0163; EC 2.5.1.129): DEH84_RS02860 (WP_109034603.1, 193 aa)
- UbiH, 2-polyprenyl-6-methoxyphenol hydroxylase (COG0654; EC 1.14.13.240): DEH84_RS07380 (WP_109036145.1, 385 aa), DEH84_RS13985 (WP_109037404.1, 448 aa)
- AarF, Probable protein kinase of UbiI (COG0661): DEH84_RS12455 (WP_109037134.1, 520 aa)
- UbiG, 2-polyprenyl-6-hydroxyphenol methylase (COG2227; EC 2.1.1.222): DEH84_RS00160 (WP_109033753.1, 204 aa), DEH84_RS08215 (WP_109036407.1, 195 aa), DEH84_RS08380 (WP_109036440.1, 219 aa), DEH84_RS12420 (WP_109037128.1, 234 aa), DEH84_RS13835 (WP_109037380.1, 213 aa)
- COQ7, Demethoxyubiquinone hydroxylase (COG2941; EC 1.14.99.60): DEH84_RS16005 (WP_109037752.1, 220 aa)
Not found in this genome: COQ4 (COG5031)
